Target: Zdhhc7
Organism: Mus musculus (translated from human by orthology)
Evidence: text mining, prediction, high-throughput screens or automatic expansion of pathway diagrams; not curated as such by hand
Identifier: Q91WU6
Protein name: Palmitoyltransferase ZDHHC7

Text-mined or predicted regulation:
1. E2f4 (Transcription factor E2F4) regulates transcription of Zdhhc7 [HTRIdb, PAZAR, DoRothEA confidence D; PMID 17531812]
2. Transcription factors without a cited paper, each regulates transcription of Zdhhc7: Atf1 [HOCOMOCO, ReMap, DoRothEA confidence C]; Cebpa, Ctcf, Egr1, Esr1, Ets1, Fos, Foxa1, Foxp1, Gata2, Gata3, Hnf4a, Runx1, Spi1, Stat1, Tal1, Tfap2c, Tp53 [PAZAR, DoRothEA confidence D]; Foxk2, Gata6, Hbp1, Hhex, Mnt, Nfkb2, Nr2f1, Nr5a2, Pbx2, Pgr, Tgif2, Zkscan1, Znf24 [ReMap, DoRothEA confidence D]; Mbd1, Usf2 [ARACNe-GTEx, ReMap, DoRothEA confidence C]; Mitf [ARACNe-GTEx, PAZAR, DoRothEA confidence D]